Clusters of the STRING functional association network
Organism: Nocardia terpenica
Each line gives the genes, then the name.

KZM71348.1, KZM71454.1, KZM71455.1, KZM71456.1, KZM71457.1, KZM71545.1, KZM71546.1, KZM71812.1, KZM69266.1, KZM68299.1, AWN90_14215, KZM68979.1, KZM68981.1, KZM68982.1, KZM68989.1, KZM69445.1, KZM69095.1, KZM75913.1, KZM75976.1, KZM75271.1, KZM75278.1, KZM75433.1, KZM75625.1, KZM75860.1, KZM75626.1, KZM75627.1, KZM75146.1, KZM74872.1, KZM74932.1, KZM74933.1, KZM74942.1, KZM74943.1, KZM72598.1, KZM72642.1, KZM72643.1, KZM72893.1, KZM73970.1, KZM72894.1, KZM73091.1, KZM74009.1, KZM73170.1, KZM74028.1, KZM73244.1, KZM73853.1 -> Mixed, incl. Biosynthesis of unsaturated fatty acids, and Response to acidic pH
KZM71454.1, KZM71455.1, KZM71456.1, KZM71457.1, KZM69266.1, KZM68299.1, KZM68979.1, KZM68981.1, KZM68982.1, KZM68989.1, KZM69445.1, KZM75913.1, KZM75271.1, KZM75433.1, KZM75146.1, KZM74872.1, KZM74932.1, KZM74933.1, KZM74942.1, KZM74943.1, KZM72598.1, KZM72642.1, KZM72643.1, KZM73091.1, KZM74009.1, KZM73170.1, KZM74028.1, KZM73853.1 -> Mixed, incl. Response to acidic pH, and N,N-dimethylaniline monooxygenase activity
KZM68989.1, KZM69445.1, KZM75913.1, KZM75433.1, KZM74872.1, KZM74942.1, KZM74943.1, KZM72598.1, KZM74009.1, KZM73170.1, KZM74028.1, KZM73853.1 -> Mixed, incl. Acyltransferase, WS/DGAT/MGAT, and Fatty acyl-coenzyme A reductase, NAD-binding domain
KZM69445.1, KZM75913.1, KZM74872.1, KZM74009.1, KZM74028.1 -> Mixed, incl. Acyltransferase, WS/DGAT/MGAT, and Male sterility protein
atpB, atpE, atpF, atpH, atpA, atpG, atpD, atpC, atpF-2, atpF-3, atpE-2, atpB-3 -> ATP synthesis
KZM71454.1, KZM71455.1, KZM71456.1, KZM71457.1, KZM69266.1, KZM68299.1, KZM68979.1, KZM68981.1, KZM68982.1, KZM75271.1, KZM75146.1, KZM73091.1 -> Alpha/beta hydrolase fold-3, and N,N-dimethylaniline monooxygenase activity
KZM71454.1, KZM71455.1, KZM71456.1, KZM71457.1, KZM68299.1 -> Response to acidic pH, and N,N-dimethylaniline monooxygenase activity
atpA, atpG, atpD, atpC, atpF-2, atpE-2 -> Proton-transporting ATP synthase complex, catalytic core F(1), and ATP synthase, F0 complex, subunit C
KZM71348.1, KZM71545.1, KZM71546.1, KZM71812.1, AWN90_14215, KZM69095.1, KZM75976.1, KZM75278.1, KZM75625.1, KZM75860.1, KZM75626.1, KZM75627.1, KZM73244.1 -> Biosynthesis of unsaturated fatty acids, and Domain of unknown function (DUF4442)
KZM71545.1, KZM71546.1, KZM71812.1, AWN90_14215, KZM75976.1 -> Biosynthesis of unsaturated fatty acids
KZM69095.1, KZM75625.1, KZM75860.1, KZM75626.1, KZM75627.1 -> Mixed, incl. Domain of unknown function (DUF4442), and Fatty acid desaturase
KZM69572.1, KZM68608.1, KZM72550.1, KZM72551.1, KZM72552.1, KZM72553.1, KZM73088.1, gabD2-2, KZM73090.1, KZM74105.1, KZM73602.1, KZM72125.1, KZM72083.1, KZM72126.1, KZM70995.1, KZM70996.1, KZM70997.1 -> Mostly uncharacterized, incl. Abortive infection alpha, and Magnesium ion transport
KZM69572.1, KZM68608.1, KZM73088.1, gabD2-2, KZM73090.1, KZM74105.1, KZM73602.1, KZM72125.1, KZM72083.1, KZM72126.1 -> Mixed, incl. Abortive infection alpha, and Activator of Hsp90 ATPase homolog 1-like protein
KZM69572.1, KZM68608.1, KZM74105.1, KZM73602.1, KZM72125.1 -> Mixed, incl. Abortive infection alpha, and Activator of Hsp90 ATPase homolog 1-like protein
KZM71734.1, KZM70052.1, AWN90_16720, KZM75962.1, KZM72463.1, KZM72464.1, KZM72465.1, KZM72466.1, KZM72467.1, KZM72468.1, AWN90_29530, KZM71876.1, KZM71032.1 -> Mixed, incl. ER-bound oxygenase mpaB/mpaB/Rubber oxygenase, catalytic domain, and Lipid degradation
KZM72464.1, KZM72465.1, KZM72466.1, KZM72467.1, KZM72468.1 -> Mixed, incl. D-arabinono-1,4-lactone oxidase activity, and Alpha/beta hydrolase fold-3
KZM71734.1, KZM70052.1, AWN90_16720, KZM75962.1, KZM71032.1 -> ER-bound oxygenase mpaB/mpaB/Rubber oxygenase, catalytic domain, and Lipid degradation
KZM72356.1, KZM72357.1, KZM72358.1, KZM72359.1, KZM72360.1 -> Mixed, incl. Predicted metal-dependent hydrolase, and 2Fe-2S iron-sulfur cluster binding domain
KZM69946.1, KZM69947.1, KZM70331.1, AWN90_09740, KZM68201.1, KZM68202.1, KZM69276.1, KZM68292.1, KZM75621.1, KZM75622.1, KZM75623.1, KZM75006.1, KZM71914.1, KZM71915.1, KZM71996.1, KZM72110.1 -> Mixed, incl. NADH:flavin oxidoreductase / NADH oxidase family, and Cold shock, CspA
AWN90_09740, KZM68201.1, KZM68202.1, KZM69276.1, KZM75621.1, KZM75622.1, KZM75623.1 -> Mixed, incl. NADH:flavin oxidoreductase / NADH oxidase family, and Acetoacetate decarboxylase activity
KZM68292.1, KZM71914.1, KZM71915.1, KZM71996.1, KZM72110.1 -> Mixed, incl. NADPH dehydrogenase activity, and Molybdopterin oxidoreductase Fe4S4 domain
KZM71756.1, KZM71245.1, KZM71595.1, KZM71596.1, KZM69862.1, KZM69446.1, KZM69166.1, KZM69167.1, KZM69168.1, KZM75412.1, KZM75695.1, KZM75819.1, KZM74231.1, KZM74232.1, KZM74233.1, KZM72532.1, KZM73921.1, KZM72836.1, KZM73992.1, KZM73028.1, KZM73993.1, KZM73096.1, KZM73097.1, KZM73098.1, KZM73099.1, KZM73100.1, KZM73212.1, KZM73698.1, KZM71900.1, KZM70876.1, KZM71009.1, KZM71010.1 -> Mixed, incl. Lipase EstA/Esterase EstB, and External side of plasma membrane
KZM71245.1, KZM69446.1, KZM69166.1, KZM69167.1, KZM69168.1, KZM75412.1, KZM75695.1, KZM75819.1, KZM74231.1, KZM74232.1, KZM74233.1, KZM72532.1, KZM73212.1, KZM73698.1, KZM71900.1, KZM70876.1 -> Mixed, incl. Lipase EstA/Esterase EstB, and Amino acid permease, conserved site
KZM71245.1, KZM69446.1, KZM75412.1, KZM75695.1, KZM75819.1, KZM72532.1, KZM73212.1, KZM73698.1, KZM71900.1, KZM70876.1 -> Lipase (class 2), and Hormone biosynthetic process
KZM71245.1, KZM69446.1, KZM72532.1, KZM71900.1, KZM70876.1 -> Lipase (class 2), and Alpha/beta hydrolase fold-1
KZM69862.1, KZM73921.1, KZM72836.1, KZM73992.1, KZM73028.1, KZM73993.1, KZM73096.1, KZM73097.1, KZM73098.1, KZM73099.1, KZM73100.1, KZM71009.1, KZM71010.1 -> Mostly uncharacterized, incl. External side of plasma membrane, and Cytochrome P450, E-class, group IV
KZM69862.1, KZM73921.1, KZM72836.1, KZM73992.1, KZM73028.1, KZM73993.1 -> Mixed, incl. P-aminobenzoate N-oxygenase AurF, and Tetracyclin repressor-like MT0489/Rv0472c, C-terminal domain
KZM73096.1, KZM73097.1, KZM73098.1, KZM73099.1, KZM73100.1 -> Mixed, incl. Cytochrome P450, E-class, group IV, and NADH oxidation
KZM71406.1, KZM71781.1, KZM71407.1, KZM70346.1, KZM70347.1, AWN90_04455, KZM69865.1, KZM70195.1, AWN90_09965, KZM69287.1, KZM69342.1, AWN90_15010, KZM69049.1, KZM69050.1, KZM69433.1, KZM69434.1, KZM69051.1, KZM69052.1, KZM75925.1, KZM75926.1, KZM75927.1, KZM75928.1, KZM75810.1, KZM74423.1, KZM74424.1, KZM73058.1, KZM73059.1, KZM73060.1, KZM73061.1, KZM73095.1, KZM73833.1, KZM73834.1, KZM73835.1, KZM74166.1, KZM73836.1, KZM73837.1, KZM71970.1, KZM71971.1, KZM71972.1, KZM72108.1, KZM71975.1, KZM71976.1, KZM71977.1, KZM71981.1, KZM71982.1, KZM71983.1, KZM70796.1 -> Mostly uncharacterized, incl. ER-bound oxygenase mpaB/mpaB/Rubber oxygenase, catalytic domain, and Polyketide cyclase / dehydrase and lipid transport
KZM71406.1, KZM71781.1, KZM71407.1, KZM70346.1, KZM70347.1, AWN90_04455, KZM69865.1, AWN90_09965, KZM69287.1, KZM69342.1, AWN90_15010, KZM69049.1, KZM69050.1, KZM69433.1, KZM69434.1, KZM69051.1, KZM69052.1, KZM75925.1, KZM75926.1, KZM75927.1, KZM75928.1, KZM75810.1, KZM74423.1, KZM74424.1, KZM73058.1, KZM73059.1, KZM73060.1, KZM73061.1, KZM73095.1, KZM73833.1, KZM73834.1, KZM73835.1, KZM74166.1, KZM73836.1, KZM73837.1, KZM70796.1 -> Mostly uncharacterized, incl. ER-bound oxygenase mpaB/mpaB/Rubber oxygenase, catalytic domain, and Polyketide cyclase / dehydrase and lipid transport
KZM71406.1, KZM71781.1, KZM71407.1, KZM70346.1, KZM70347.1, AWN90_04455, KZM69865.1, AWN90_09965, KZM69287.1, KZM69342.1, AWN90_15010, KZM69049.1, KZM69050.1, KZM69433.1, KZM69434.1, KZM69051.1, KZM69052.1, KZM75925.1, KZM75926.1, KZM75927.1, KZM75928.1, KZM75810.1, KZM74423.1, KZM74424.1, KZM73058.1, KZM73059.1, KZM73060.1, KZM73061.1, KZM73095.1, KZM70796.1 -> Mixed, incl. ER-bound oxygenase mpaB/mpaB/Rubber oxygenase, catalytic domain, and Polyketide cyclase / dehydrase and lipid transport
KZM71406.1, KZM71781.1, KZM71407.1, AWN90_09965, KZM69287.1, KZM69342.1, KZM75925.1, KZM75926.1, KZM75927.1, KZM75928.1, KZM74423.1, KZM74424.1, KZM70796.1 -> Mixed, incl. ER-bound oxygenase mpaB/mpaB/Rubber oxygenase, catalytic domain, and Polyketide cyclase / dehydrase and lipid transport
KZM71406.1, KZM71781.1, KZM71407.1, KZM74423.1, KZM74424.1 -> ER-bound oxygenase mpaB/mpaB/Rubber oxygenase, catalytic domain, and DNA-binding HTH domain, TetR-type, conserved site
KZM69342.1, KZM75925.1, KZM75926.1, KZM75927.1, KZM75928.1, KZM70796.1 -> Mixed, incl. Polyketide cyclase / dehydrase and lipid transport, and Estradiol 17-beta-dehydrogenase activity
KZM70346.1, KZM70347.1, AWN90_15010, KZM69049.1, KZM69050.1, KZM69433.1, KZM69434.1, KZM69051.1, KZM69052.1, KZM75810.1, KZM73095.1 -> Mixed, incl. Oxidoreductase family, NAD-binding Rossmann fold, and Beta-lactamase, class-A
whiB-3, rho, KZM68724.1, rpoA, rho-2, rpoB, KZM75083.1, sigA, KZM74527.1, nusB, rpoZ, rbpA, KZM70617.1, rpoC, rpoB-2, nusG -> RNA polymerase, and DNA-templated transcription, termination
AWN90_15010, KZM69049.1, KZM69050.1, KZM69433.1, KZM69434.1, KZM69051.1 -> Mixed, incl. Oxidoreductase family, NAD-binding Rossmann fold, and Malate dehydrogenase activity
whiB-3, KZM68724.1, rpoA, rpoB, KZM75083.1, sigA, KZM74527.1, rpoZ, rbpA, rpoC, rpoB-2 -> RNA polymerase, and Sigma-70 factor, region 1.2
KZM73833.1, KZM73834.1, KZM73835.1, KZM74166.1, KZM73836.1, KZM73837.1 -> Mixed, incl. Protein of unknown function DUF2334, and Peptidase family M20/M25/M40
KZM70195.1, KZM71970.1, KZM71971.1, KZM71972.1, KZM72108.1, KZM71975.1, KZM71976.1, KZM71977.1, KZM71981.1, KZM71982.1, KZM71983.1 -> Mixed, incl. Uncharacterised protein family CoxE-like, and Glycerol metabolic process
